POLR1B: predicted functional interactions
Reactome functional interaction network. Organism: Homo sapiens.

POLR1B has a predicted functional interaction (classifier score) with NOLC1 (0.96), POLR2A (0.92), POLR2B (0.94), POLR2C (0.92), POLR2J (0.92), POLR3B (0.95), POLR3K (0.93), TCOF1 (0.88), TRIM28 (0.88).